Folate biosynthesis - Shinella sumterensis
KEGG pathway ssum00790
Organism: Shinella sumterensis (Prokaryotes > Bacteria > Alphaproteobacteria > Shinella)
Genes are placed on KEGG's reference pathway by orthology. The organism may not use every step.
Class: Metabolism > Metabolism of cofactors and vitamins

Tetrahydrofolate biosynthesis, GTP => THF (module M00126, complete in this genome)
1) GTP => Formamidopyrimidine nucleoside triphosphate. GTP + H2O <=> Formamidopyrimidine nucleoside triphosphate (R00428, EC 3.5.4.16). Catalysed by GTP cyclohydrolase IA: folE (Q9314_00375).
2) Formamidopyrimidine nucleoside triphosphate => 2,5-Diaminopyrimidine nucleoside triphosphate. Formamidopyrimidine nucleoside triphosphate + H2O <=> 2,5-Diaminopyrimidine nucleoside triphosphate + Formate (R05046, EC 3.5.4.16). Catalysed by GTP cyclohydrolase IA: folE.
3) 2,5-Diaminopyrimidine nucleoside triphosphate <=> 2,5-Diamino-6-(5'-triphosphoryl-3',4'-trihydroxy-2'-oxopentyl)-amino-4-oxopyrimidine (R05048, EC 3.5.4.16). Catalysed by GTP cyclohydrolase IA: folE.
4) 2,5-Diamino-6-(5'-triphosphoryl-3',4'-trihydroxy-2'-oxopentyl)-amino-4-oxopyrimidine => 7,8-Dihydroneopterin 3'-triphosphate. 7,8-Dihydroneopterin 3'-triphosphate + H2O <=> 2,5-Diamino-6-(5'-triphosphoryl-3',4'-trihydroxy-2'-oxopentyl)-amino-4-oxopyrimidine (R04639, EC 3.5.4.16). Catalysed by GTP cyclohydrolase IA: folE.
5) 7,8-Dihydroneopterin 3'-triphosphate => Dihydroneopterin phosphate. Reaction R04638. No gene is listed for this step.
6) Dihydroneopterin phosphate => 7,8-Dihydroneopterin. Reaction R04621. No gene is listed for this step.
- Alternative to steps 5-6: 7,8-Dihydroneopterin 3'-triphosphate => 7,8-Dihydroneopterin. 7,8-Dihydroneopterin 3'-triphosphate + 3 H2O <=> 7,8-Dihydroneopterin + 3 Orthophosphate (R04620, EC 3.1.3.1). Catalysed by alkaline phosphatase D: Q9314_12630.
7) 7,8-Dihydroneopterin => 6-(Hydroxymethyl)-7,8-dihydropterin. 7,8-Dihydroneopterin <=> Glycolaldehyde + 6-(Hydroxymethyl)-7,8-dihydropterin (R03504, EC 4.1.2.25). Catalysed by 7,8-dihydroneopterin aldolase/epimerase/oxygenase: folB (Q9314_18740).
8) 6-(Hydroxymethyl)-7,8-dihydropterin => 6-Hydroxymethyl-7,8-dihydropterin diphosphate. ATP + 6-(Hydroxymethyl)-7,8-dihydropterin <=> AMP + 6-Hydroxymethyl-7,8-dihydropterin diphosphate (R03503, EC 2.7.6.3). Catalysed by 2-amino-4-hydroxy-6-hydroxymethyldihydropteridine diphosphokinase: folK (Q9314_18745).
9) From the product of step 7: 6-(Hydroxymethyl)-7,8-dihydropterin => Dihydropteroate. 6-(Hydroxymethyl)-7,8-dihydropterin + 4-Aminobenzoate <=> Dihydropteroate + H2O (R03066, EC 2.5.1.15). Catalysed by dihydropteroate synthase: folP (Q9314_18735).
10) From the product of step 8: 6-Hydroxymethyl-7,8-dihydropterin diphosphate => Dihydropteroate. 6-Hydroxymethyl-7,8-dihydropterin diphosphate + 4-Aminobenzoate <=> Diphosphate + Dihydropteroate (R03067, EC 2.5.1.15). Catalysed by dihydropteroate synthase: folP.
11) Dihydropteroate => Dihydrofolate. ATP + Dihydropteroate + L-Glutamate <=> ADP + Orthophosphate + Dihydrofolate (R02237, EC 6.3.2.12, 6.3.2.17). Catalysed by dihydrofolate synthase / folylpolyglutamate synthase: Q9314_10445.
12) Dihydrofolate <=> Tetrahydrofolate. Tetrahydrofolate + NAD+ <=> Dihydrofolate + NADH + H+ (R00936, EC 1.5.1.3). Catalysed by dihydrofolate reductase: Q9314_17695. Alternatively: Tetrahydrofolate + NADP+ <=> Dihydrofolate + NADPH + H+ (R00939, EC 1.5.1.3). Catalysed by dihydrofolate reductase: Q9314_17695.

Molybdenum cofactor biosynthesis, GTP => molybdenum cofactor (module M00880, complete in this genome)
1) GTP => (8S)-3',8-Cyclo-7,8-dihydroguanosine 5'-triphosphate. GTP + S-Adenosyl-L-methionine + Reduced acceptor <=> (8S)-3',8-Cyclo-7,8-dihydroguanosine 5'-triphosphate + 5'-Deoxyadenosine + L-Methionine + Acceptor (R09394, EC 4.1.99.22). Catalysed by GTP 3',8-cyclase: moaA (Q9314_18515).
2) (8S)-3',8-Cyclo-7,8-dihydroguanosine 5'-triphosphate => Precursor Z. (8S)-3',8-Cyclo-7,8-dihydroguanosine 5'-triphosphate + H2O <=> Precursor Z + Diphosphate (R11372, EC 4.6.1.17). Catalysed by cyclic pyranopterin monophosphate synthase: moaC (Q9314_01815).
3) Precursor Z => Molybdopterin. Precursor Z + 2 Thiocarboxy-[sulfur-carrier protein] <=> Molybdopterin + 2 Sulfur-carrier protein (R09395, EC 2.8.1.12). Catalysed by molybdopterin synthase catalytic subunit: Q9314_04300.
4) Molybdopterin => Adenylated molybdopterin. ATP + Molybdopterin <=> Diphosphate + Adenylated molybdopterin (R09726, EC 2.7.7.75). Catalysed by molybdopterin adenylyltransferase: moaB (Q9314_06700).
5) Adenylated molybdopterin => Molybdoenzyme molybdenum cofactor. Adenylated molybdopterin + Molybdate <=> Molybdoenzyme molybdenum cofactor + AMP + H2O (R09735, EC 2.10.1.1). Catalysed by molybdopterin molybdotransferase: Q9314_01820, Q9314_27995.

PreQ1 biosynthesis, GTP => 7-Aminomethyl-7-deazaguanine (module M00988, partly present)
1) GTP => Formamidopyrimidine nucleoside triphosphate. Reaction R00428 (folE), as in step 1 of module M00126.
2) Formamidopyrimidine nucleoside triphosphate => 2,5-Diaminopyrimidine nucleoside triphosphate. Reaction R05046 (folE), as in step 2 of module M00126.
3) 2,5-Diaminopyrimidine nucleoside triphosphate => 2,5-Diamino-6-(5'-triphosphoryl-3',4'-trihydroxy-2'-oxopentyl)-amino-4-oxopyrimidine. Reaction R05048 (folE), as in step 3 of module M00126.
4) 2,5-Diamino-6-(5'-triphosphoryl-3',4'-trihydroxy-2'-oxopentyl)-amino-4-oxopyrimidine => 7,8-Dihydroneopterin 3'-triphosphate. Reaction R04639 (folE), as in step 4 of module M00126.
5) 7,8-Dihydroneopterin 3'-triphosphate => 6-Carboxy-5,6,7,8-tetrahydropterin. Reaction R09959. No gene is listed for this step.
6) 6-Carboxy-5,6,7,8-tetrahydropterin => 7-Carboxy-7-carbaguanine. Reaction R10002. No gene is listed for this step.
7) 7-Carboxy-7-carbaguanine => 7-Cyano-7-carbaguanine. 2 ATP + Ammonia + 7-Carboxy-7-carbaguanine <=> 2 AMP + 2 Diphosphate + 7-Cyano-7-carbaguanine (R09978, EC 6.3.4.20). Catalysed by 7-cyano-7-deazaguanine synthase: Q9314_08145.
8) 7-Cyano-7-carbaguanine => 7-Aminomethyl-7-carbaguanine. 7-Aminomethyl-7-carbaguanine + 2 NADP+ <=> 7-Cyano-7-carbaguanine + 2 NADPH + 2 H+ (R07605, EC 1.7.1.13). Catalysed by 7-cyano-7-deazaguanine reductase: queF (Q9314_16250).

Further reactions
- 7,8-Dihydroneopterin => 7,8-Dihydroxanthopterin. 7,8-Dihydroneopterin + Oxygen <=> 7,8-Dihydroxanthopterin + Formate + Glycolaldehyde (R11037, EC 1.13.11.81). Catalysed by 7,8-dihydroneopterin aldolase/epimerase/oxygenase: folB.
- 7,8-Dihydroneopterin <=> 7,8-Dihydromonapterin (R11073, EC 5.1.99.8). Catalysed by 7,8-dihydroneopterin aldolase/epimerase/oxygenase: folB.
- Dihydrofolate <=> Folate. Dihydrofolate + NAD+ <=> Folate + NADH + H+ (R02235, EC 1.5.1.3). Catalysed by dihydrofolate reductase: Q9314_17695.
- Folate => Tetrahydrofolate. Tetrahydrofolate + 2 NAD+ <=> Folate + 2 NADH + 2 H+ (R00937, EC 1.5.1.3). Catalysed by dihydrofolate reductase: Q9314_17695.
- Tetrahydrofolate <=> THF-L-glutamate. ATP + Tetrahydrofolate + L-Glutamate <=> ADP + Orthophosphate + THF-L-glutamate (R00942, EC 6.3.2.17). Catalysed by dihydrofolate synthase / folylpolyglutamate synthase: Q9314_10445.
- Folate => Tetrahydrofolate. Tetrahydrofolate + 2 NADP+ <=> Folate + 2 NADPH + 2 H+ (R00940, EC 1.5.1.3). Catalysed by dihydrofolate reductase: Q9314_17695.
- Dihydrofolate <=> Folate. Dihydrofolate + NADP+ <=> Folate + NADPH + H+ (R02236, EC 1.5.1.3). Catalysed by dihydrofolate reductase: Q9314_17695.
- 4a-Hydroxytetrahydrobiopterin => Dihydrobiopterin. 4a-Hydroxytetrahydrobiopterin <=> Dihydrobiopterin + H2O (R04734, EC 4.2.1.96). Catalysed by 4a-hydroxytetrahydrobiopterin dehydratase: Q9314_11560.
- 7,8-Dihydrobiopterin => Tetrahydrobiopterin. Tetrahydrobiopterin + NADP+ <=> 7,8-Dihydrobiopterin + NADPH + H+ (R11765, EC 1.5.1.3). Catalysed by dihydrofolate reductase: Q9314_17695.
- Molybdoenzyme molybdenum cofactor => Guanylyl molybdenum cofactor. Molybdoenzyme molybdenum cofactor + GTP <=> Guanylyl molybdenum cofactor + Diphosphate (R11581, EC 2.7.7.77). Catalysed by molybdenum cofactor guanylyltransferase: mobA (Q9314_18505).
- Chorismate => 4-Amino-4-deoxychorismate. Chorismate + L-Glutamine <=> 4-Amino-4-deoxychorismate + L-Glutamate (R01716, EC 2.6.1.85). Catalysed by para-aminobenzoate synthetase component I: Q9314_14770.
- 4-Amino-4-deoxychorismate => 4-Aminobenzoate. 4-Amino-4-deoxychorismate <=> 4-Aminobenzoate + Pyruvate (R05553, EC 4.1.3.38). Catalysed by 4-amino-4-deoxychorismate lyase: Q9314_14765.
- THF-polyglutamate <=> THF-polyglutamate. ATP + THF-polyglutamate(n) + L-Glutamate <=> ADP + Orthophosphate + THF-polyglutamate(n+1) (R04241, EC 6.3.2.17). Catalysed by dihydrofolate synthase / folylpolyglutamate synthase: Q9314_10445.

Modules complete in this genome
- Tetrahydrofolate biosynthesis, GTP => THF (M00126)
- Molybdenum cofactor biosynthesis, GTP => molybdenum cofactor (M00880)
